IMP biosynthesis via de novo pathway in Rhodoferax fermentans

Class: Purine metabolism. Proteins placed by automatic annotation (unreviewed entries).

Sub-pathway: IMP from 5-formamido-1-(5-phospho-D-ribosyl)imidazole-4-carboxamide
Step 1 of 1: IMP cyclohydrolase (EC 3.5.4.10); phosphoribosylaminoimidazolecarboxamide formyltransferase (EC 2.1.2.3). Genes: purH (RF819_19850, A0A1T1AX29)
  IMP + H2O = 5-formamido-1-(5-phospho-D-ribosyl)imidazole-4-carboxamide [RHEA:18445]
  (6R)-10-formyltetrahydrofolate + 5-amino-1-(5-phospho-beta-D-ribosyl)imidazole-4-carboxamide = 5-formamido-1-(5-phospho-D-ribosyl)imidazole-4-carboxamide + (6S)-5,6,7,8-tetrahydrofolate [RHEA:22192]

Sub-pathway: N(1)-(5-phospho-D-ribosyl)glycinamide from 5-phospho-alpha-D-ribose 1-diphosphate
Step 1 of 2: amidophosphoribosyltransferase (EC 2.4.2.14). Genes: purF (RF819_18530, A0A1T1AWT8)
  5-phospho-beta-D-ribosylamine + L-glutamate + diphosphate = 5-phospho-alpha-D-ribose 1-diphosphate + L-glutamine + H2O [RHEA:14905]
Step 2 of 2: phosphoribosylamine--glycine ligase (EC 6.3.4.13). Genes: purD (RF819_15775, A0A1T1AV44)
  5-phospho-beta-D-ribosylamine + glycine + ATP = N(1)-(5-phospho-beta-D-ribosyl)glycinamide + ADP + phosphate + H(+) [RHEA:17453]

Sub-pathway: N(2)-formyl-N(1)-(5-phospho-D-ribosyl)glycinamide from N(1)-(5-phospho-D-ribosyl)glycinamide (10-formyl THF route)
Step 1 of 1: phosphoribosylglycinamide formyltransferase 1 (EC 2.1.2.2). Genes: purN (RF819_04025, A0A1T1APQ8)
  N(1)-(5-phospho-beta-D-ribosyl)glycinamide + (6R)-10-formyltetrahydrofolate = N(2)-formyl-N(1)-(5-phospho-beta-D-ribosyl)glycinamide + (6S)-5,6,7,8-tetrahydrofolate + H(+) [RHEA:15053]

Sub-pathway: N(2)-formyl-N(1)-(5-phospho-D-ribosyl)glycinamide from N(1)-(5-phospho-D-ribosyl)glycinamide (formate route)
Step 1 of 1: phosphoribosylglycinamide formyltransferase 2 (EC 6.3.1.21). Genes: purT (RF819_11860, A0A1T1ATA3)
  N(1)-(5-phospho-beta-D-ribosyl)glycinamide + formate + ATP = N(2)-formyl-N(1)-(5-phospho-beta-D-ribosyl)glycinamide + ADP + phosphate + H(+) [RHEA:24829]

Sub-pathway: 5-amino-1-(5-phospho-D-ribosyl)imidazole from N(2)-formyl-N(1)-(5-phospho-D-ribosyl)glycinamide
Step 1 of 2: phosphoribosylformylglycinamidine synthase (EC 6.3.5.3). Genes: purL (RF819_16120, A0A1T1AYP8)
  N(2)-formyl-N(1)-(5-phospho-beta-D-ribosyl)glycinamide + L-glutamine + ATP + H2O = 2-formamido-N(1)-(5-O-phospho-beta-D-ribosyl)acetamidine + L-glutamate + ADP + phosphate + H(+) [RHEA:17129]
Step 2 of 2: phosphoribosylformylglycinamidine cyclo-ligase (EC 6.3.3.1). Genes: purM (RF819_00895, A0A1T1AMS0)
  2-formamido-N(1)-(5-O-phospho-beta-D-ribosyl)acetamidine + ATP = 5-amino-1-(5-phospho-beta-D-ribosyl)imidazole + ADP + phosphate + H(+) [RHEA:23032]

Sub-pathway: 5-amino-1-(5-phospho-D-ribosyl)imidazole-4-carboxylate from 5-amino-1-(5-phospho-D-ribosyl)imidazole (N5-CAIR route)
Step 1 of 2: 5-(carboxyamino)imidazole ribonucleotide synthase (EC 6.3.4.18). Genes: purK (RF819_08725, A0A1T1ARQ9)
  5-amino-1-(5-phospho-beta-D-ribosyl)imidazole + hydrogencarbonate + ATP = 5-carboxyamino-1-(5-phospho-D-ribosyl)imidazole + ADP + phosphate + 2 H(+) [RHEA:19317]
Step 2 of 2: 5-(carboxyamino)imidazole ribonucleotide mutase (EC 5.4.99.18). Genes: purE (RF819_08720, A0A1T1ARR3)
  5-carboxyamino-1-(5-phospho-D-ribosyl)imidazole + H(+) = 5-amino-1-(5-phospho-D-ribosyl)imidazole-4-carboxylate [RHEA:13193]

Sub-pathway: 5-amino-1-(5-phospho-D-ribosyl)imidazole-4-carboxamide from 5-amino-1-(5-phospho-D-ribosyl)imidazole-4-carboxylate
Step 1 of 2: phosphoribosylaminoimidazolesuccinocarboxamide synthase (EC 6.3.2.6). Genes: purC (RF819_08685, A0A1T1AS46)
  5-amino-1-(5-phospho-D-ribosyl)imidazole-4-carboxylate + L-aspartate + ATP = (2S)-2-[5-amino-1-(5-phospho-beta-D-ribosyl)imidazole-4-carboxamido]succinate + ADP + phosphate + 2 H(+) [RHEA:22628]
Step 2 of 2: adenylosuccinate lyase (EC 4.3.2.2). Genes: RF819_10150 (A0A1T1ASF5)
  N(6)-(1,2-dicarboxyethyl)-AMP = fumarate + AMP [RHEA:16853]
  (2S)-2-[5-amino-1-(5-phospho-beta-D-ribosyl)imidazole-4-carboxamido]succinate = 5-amino-1-(5-phospho-beta-D-ribosyl)imidazole-4-carboxamide + fumarate [RHEA:23920]

Sub-pathway: formate from 10-formyl-5,6,7,8-tetrahydrofolate
Step 1 of 1: formyltetrahydrofolate deformylase (EC 3.5.1.10). Genes: purU (RF819_08355, A0A1T1ARK6)
  (6R)-10-formyltetrahydrofolate + H2O = (6S)-5,6,7,8-tetrahydrofolate + formate + H(+) [RHEA:19833]
